Dopamine biosynthesis in Orycteropus afer afer

Class: Catecholamine biosynthesis. Proteins placed by automatic annotation (unreviewed entries).

Sub-pathway: dopamine from L-tyrosine
Step 1 of 2: tyrosine 3-monooxygenase (EC 1.14.16.2). Genes: TH (A0A8B7AHJ0)
  (6R)-L-erythro-5,6,7,8-tetrahydrobiopterin + L-tyrosine + O2 = (4aS,6R)-4a-hydroxy-L-erythro-5,6,7,8-tetrahydrobiopterin + L-dopa [RHEA:18201]
